MapMan bin: Solute transport > porins > outer membrane porin (OEP21)
Species: Cenchrus purpureus
Database: MapMan bin assignment (PLAZA 5.0)
Identifier: 24.4.2
Parent bin: Solute transport > porins

Genes assigned to this bin (1):
- GWHGAORA061312
